A KEGG organism pathway
Organism: Cuculus canorus (common cuckoo) (Eukaryotes > Animals > Birds > other Neoaves)
Genes are placed on KEGG's reference pathway by orthology. The organism may not use every step.
Only part of this genome's gene assignments is listed here.

## Reaction sequence 1
Step 1: 1-Phosphatidyl-D-myo-inositol => 1-Phosphatidyl-1D-myo-inositol 4-phosphate. ATP + 1-Phosphatidyl-D-myo-inositol <=> ADP + 1-Phosphatidyl-1D-myo-inositol 4-phosphate (R03361, EC 2.7.1.67). Catalysed by phosphatidylinositol 4-kinase A: PI4KA (104064382); phosphatidylinositol 4-kinase type 2: PI4K2A (104059788), PI4K2B (104063291); phosphatidylinositol 4-kinase B: PI4KB (104055702).
Step 2: 1-Phosphatidyl-1D-myo-inositol 4-phosphate => 1-Phosphatidyl-D-myo-inositol 4,5-bisphosphate. ATP + 1-Phosphatidyl-1D-myo-inositol 4-phosphate <=> ADP + 1-Phosphatidyl-D-myo-inositol 4,5-bisphosphate (R03469, EC 2.7.1.68). Catalysed by 1-phosphatidylinositol-4-phosphate 5-kinase: PIP5K1A (104055693), PIP5K1C (104062085), PIP5K1B (104063165).
Step 3: 1-Phosphatidyl-D-myo-inositol 4,5-bisphosphate => D-myo-Inositol 1,4,5-trisphosphate. 1-Phosphatidyl-D-myo-inositol 4,5-bisphosphate + H2O <=> D-myo-Inositol 1,4,5-trisphosphate + 1,2-Diacyl-sn-glycerol (R03435, EC 3.1.4.11). Catalysed by phosphatidylinositol phospholipase C, gamma-1: PLCG1 (104057059), 104063945; phosphatidylinositol phospholipase C, delta: PLCD4 (104056671), PLCD1 (104056974), PLCD3 (104064900); phosphatidylinositol phospholipase C, beta: PLCB4 (104055376), PLCB1 (104055439), PLCB2 (104064431); phosphatidylinositol phospholipase C, gamma-2: PLCG2 (104059381); phosphatidylinositol phospholipase C, epsilon: PLCE1 (104067867); phosphatidylinositol phospholipase C, zeta: PLCZ1 (104065644); phosphatidylinositol phospholipase C, eta: PLCH1 (104058258), PLCH2 (104059853).
Step 4: D-myo-Inositol 1,4,5-trisphosphate => 1D-myo-Inositol 1,3,4,5-tetrakisphosphate. ATP + D-myo-Inositol 1,4,5-trisphosphate <=> ADP + 1D-myo-Inositol 1,3,4,5-tetrakisphosphate (R03433, EC 2.7.1.127). Catalysed by 1D-myo-inositol-triphosphate 3-kinase: ITPKB (104067062), ITPKA (104067334).

## Reaction sequence 2
Step 1: 1D-myo-Inositol 1,3,4-trisphosphate => 1D-myo-Inositol 1,3,4,6-tetrakisphosphate. ATP + 1D-myo-Inositol 1,3,4-trisphosphate <=> ADP + 1D-myo-Inositol 1,3,4,6-tetrakisphosphate (R03429, EC 2.7.1.159). Catalysed by inositol-1,3,4-trisphosphate 5/6-kinase / inositol-tetrakisphosphate 1-kinase: ITPK1 (104057771).
Step 2: 1D-myo-Inositol 1,3,4,6-tetrakisphosphate => 1D-myo-Inositol 1,3,4,5,6-pentakisphosphate. ATP + 1D-myo-Inositol 1,3,4,6-tetrakisphosphate <=> ADP + 1D-myo-Inositol 1,3,4,5,6-pentakisphosphate (R03478, EC 2.7.1.140). Catalysed by inositol-polyphosphate multikinase: IPMK (104066518).
Step 3: 1D-myo-Inositol 1,3,4,5,6-pentakisphosphate => Phytic acid. Phytic acid + ADP <=> 1D-myo-Inositol 1,3,4,5,6-pentakisphosphate + ATP (R05202, EC 2.7.1.158). Catalysed by inositol-pentakisphosphate 2-kinase: IPPK (104058798).

## Reaction sequence 3 (genes listed for only part of it)
Step 1: 1D-myo-Inositol 1,3,4,5-tetrakisphosphate => 1D-myo-Inositol 1,3,4-trisphosphate. 1D-myo-Inositol 1,3,4,5-tetrakisphosphate + H2O <=> 1D-myo-Inositol 1,3,4-trisphosphate + Orthophosphate (R03430, EC 3.1.3.56). Catalysed by inositol polyphosphate 5-phosphatase INPP5A: INPP5A (104063108); inositol polyphosphate 5-phosphatase INPP5J/K: INPP5K (104058636), INPP5J (104062581).
Step 2: 1D-myo-Inositol 1,3,4-trisphosphate => D-myo-Inositol 3,4-bisphosphate. Reaction R03427.
Step 3: D-myo-Inositol 3,4-bisphosphate => 1D-myo-Inositol 3-phosphate. D-myo-Inositol 3,4-bisphosphate + H2O <=> 1D-myo-Inositol 3-phosphate + Orthophosphate (R04372, EC 3.1.3.66). Catalysed by inositol polyphosphate-4-phosphatase: INPP4A (104056658), INPP4B (104063027).
Step 4: 1D-myo-Inositol 3-phosphate => myo-Inositol. 1D-myo-Inositol 3-phosphate + H2O <=> myo-Inositol + Orthophosphate (R01187, EC 3.1.3.25). Catalysed by myo-inositol-1(or 4)-monophosphatase: IMPA2 (104065533), IMPA1 (104068095).

## Further reactions
1-Phosphatidyl-D-myo-inositol => Inositol 1-phosphate. 1-Phosphatidyl-D-myo-inositol + H2O <=> Inositol 1-phosphate + 1,2-Diacyl-sn-glycerol (R03332, EC 3.1.4.11). Catalysed by phosphatidylinositol phospholipase C, gamma-1: PLCG1, 104063945; phosphatidylinositol phospholipase C, delta: PLCD4, PLCD1, PLCD3; phosphatidylinositol phospholipase C, beta: PLCB4, PLCB1, PLCB2; phosphatidylinositol phospholipase C, gamma-2: PLCG2; phosphatidylinositol phospholipase C, epsilon: PLCE1; phosphatidylinositol phospholipase C, zeta: PLCZ1; phosphatidylinositol phospholipase C, eta: PLCH1, PLCH2.
Inositol 1-phosphate => myo-Inositol. Inositol 1-phosphate + H2O <=> myo-Inositol + Orthophosphate (R01185, EC 3.1.3.25). Catalysed by myo-inositol-1(or 4)-monophosphatase: IMPA2, IMPA1.
3-Oxopropanoate => Acetyl-CoA. 3-Oxopropanoate + CoA + NAD+ <=> Acetyl-CoA + CO2 + NADH + H+ (R00705, EC 1.2.1.18, 1.2.1.27). Catalysed by malonate-semialdehyde dehydrogenase (acetylating) / methylmalonate-semialdehyde dehydrogenase: ALDH6A1 (104061660).
3-Oxopropanoate => Acetyl-CoA. 3-Oxopropanoate + CoA + NADP+ <=> Acetyl-CoA + CO2 + NADPH + H+ (R00706, EC 1.2.1.18). Catalysed by malonate-semialdehyde dehydrogenase (acetylating) / methylmalonate-semialdehyde dehydrogenase: ALDH6A1.
Glycerone phosphate => D-Glyceraldehyde 3-phosphate. D-Glyceraldehyde 3-phosphate <=> Glycerone phosphate (R01015, EC 5.3.1.1). Catalysed by triosephosphate isomerase (TIM): TPI1 (104064363).
1-Phosphatidyl-D-myo-inositol => 1-Phosphatidyl-1D-myo-inositol 3-phosphate. ATP + 1-Phosphatidyl-D-myo-inositol <=> ADP + 1-Phosphatidyl-1D-myo-inositol 3-phosphate (R03362, EC 2.7.1.137, 2.7.1.154). Catalysed by phosphatidylinositol 3-kinase: PIK3C3 (104067509); phosphatidylinositol-4-phosphate 3-kinase: PIK3C2B (104060278), PIK3C2G (104065641), PIK3C2A (104068882).
1-Phosphatidyl-1D-myo-inositol 3-phosphate => 1-Phosphatidyl-D-myo-inositol. 1-Phosphatidyl-1D-myo-inositol 3-phosphate + H2O <=> 1-Phosphatidyl-D-myo-inositol + Orthophosphate (R03363, EC 3.1.3.64, 3.1.3.67). Catalysed by myotubularin: MTM1 (104063009); phosphatidylinositol-3,4,5-trisphosphate 3-phosphatase and dual-specificity protein phosphatase PTEN: PTEN (104060037).
Phosphatidylinositol-3,4,5-trisphosphate => 1-Phosphatidyl-D-myo-inositol 4,5-bisphosphate. Phosphatidylinositol-3,4,5-trisphosphate + H2O <=> 1-Phosphatidyl-D-myo-inositol 4,5-bisphosphate + Orthophosphate (R04513, EC 3.1.3.67). Catalysed by phosphatidylinositol-3,4,5-trisphosphate 3-phosphatase and dual-specificity protein phosphatase PTEN: PTEN.
1-Phosphatidyl-D-myo-inositol 4,5-bisphosphate => 1-Phosphatidyl-1D-myo-inositol 4-phosphate. 1-Phosphatidyl-D-myo-inositol 4,5-bisphosphate + H2O <=> 1-Phosphatidyl-1D-myo-inositol 4-phosphate + Orthophosphate (R04404, EC 3.1.3.36). Catalysed by inositol polyphosphate 5-phosphatase INPP5B/F: OCRL (104060514), INPP5B (104062387); inositol polyphosphate 5-phosphatase INPP5E: INPP5E (104066841); synaptojanin: SYNJ2 (104061466), SYNJ1 (104064762).
1-Phosphatidyl-1D-myo-inositol 4-phosphate => 1-Phosphatidyl-1D-myo-inositol 3,4-bisphosphate. ATP + 1-Phosphatidyl-1D-myo-inositol 4-phosphate <=> ADP + 1-Phosphatidyl-1D-myo-inositol 3,4-bisphosphate (R05795, EC 2.7.1.154). Catalysed by phosphatidylinositol-4-phosphate 3-kinase: PIK3C2B, PIK3C2G, PIK3C2A.
1-Phosphatidyl-1D-myo-inositol 3,4-bisphosphate => 1-Phosphatidyl-1D-myo-inositol 3-phosphate. 1-Phosphatidyl-1D-myo-inositol 3,4-bisphosphate + H2O <=> 1-Phosphatidyl-1D-myo-inositol 3-phosphate + Orthophosphate (R07299, EC 3.1.3.66). Catalysed by inositol polyphosphate-4-phosphatase: INPP4A, INPP4B.
1-Phosphatidyl-1D-myo-inositol 3-phosphate => 1-Phosphatidyl-1D-myo-inositol 3,5-bisphosphate. ATP + 1-Phosphatidyl-1D-myo-inositol 3-phosphate <=> ADP + 1-Phosphatidyl-1D-myo-inositol 3,5-bisphosphate (R05802, EC 2.7.1.150). Catalysed by 1-phosphatidylinositol-3-phosphate 5-kinase: PIKFYVE (104058266).
1-Phosphatidyl-1D-myo-inositol 3,5-bisphosphate => 1-Phosphatidyl-1D-myo-inositol 5-phosphate. 1-Phosphatidyl-1D-myo-inositol 3,5-bisphosphate + H2O <=> 1-Phosphatidyl-1D-myo-inositol 5-phosphate + Orthophosphate (R10928, EC 3.1.3.95). Catalysed by myotubularin: MTM1; myotubularin-related protein 1/2: MTMR1 (104062991), MTMR2 (104064082); myotubularin-related protein 3/4: MTMR3 (104056110), MTMR4 (104060324); myotubularin-related protein 6/7/8: MTMR6 (104064224), 104066244, MTMR7 (104067127); myotubularin-related protein 14: MTMR14 (104063664).
1-Phosphatidyl-1D-myo-inositol 5-phosphate => 1-Phosphatidyl-D-myo-inositol 4,5-bisphosphate. ATP + 1-Phosphatidyl-1D-myo-inositol 5-phosphate <=> ADP + 1-Phosphatidyl-D-myo-inositol 4,5-bisphosphate (R05803, EC 2.7.1.149). Catalysed by 1-phosphatidylinositol-5-phosphate 4-kinase: PIP4K2B (104055550), PIP4K2A (104057656), PIP4K2C (128849507).
1-Phosphatidyl-D-myo-inositol 4,5-bisphosphate => Phosphatidylinositol-3,4,5-trisphosphate. ATP + 1-Phosphatidyl-D-myo-inositol 4,5-bisphosphate <=> ADP + Phosphatidylinositol-3,4,5-trisphosphate (R04545, EC 2.7.1.153). Catalysed by phosphatidylinositol-4,5-bisphosphate 3-kinase catalytic subunit alpha/beta/delta: PIK3CA (104057852), PIK3CD (104060589), PIK3CB (104066358); phosphatidylinositol-4,5-bisphosphate 3-kinase catalytic subunit gamma: PIK3CG (104056069).
Phosphatidylinositol-3,4,5-trisphosphate => 1-Phosphatidyl-1D-myo-inositol 3,4-bisphosphate. Phosphatidylinositol-3,4,5-trisphosphate + H2O <=> 1-Phosphatidyl-1D-myo-inositol 3,4-bisphosphate + Orthophosphate (R09827, EC 3.1.3.36, 3.1.3.86). Catalysed by inositol polyphosphate 5-phosphatase INPP5B/F: OCRL, INPP5B; phosphatidylinositol-3,4,5-trisphosphate 5-phosphatase 1: INPP5D (104066402); phosphatidylinositol-3,4,5-trisphosphate 5-phosphatase 2: 104054326; inositol polyphosphate 5-phosphatase INPP5E: INPP5E; synaptojanin: SYNJ2, SYNJ1.
1-Phosphatidyl-1D-myo-inositol 3,5-bisphosphate => 1-Phosphatidyl-1D-myo-inositol 3-phosphate. 1-Phosphatidyl-1D-myo-inositol 3,5-bisphosphate + H2O <=> 1-Phosphatidyl-1D-myo-inositol 3-phosphate + Orthophosphate (R12124, EC 3.1.3.-). Catalysed by phosphatidylinositol 3,5-bisphosphate 5-phosphatase: FIG4 (104062757).
1-Phosphatidyl-1D-myo-inositol 4-phosphate => 1-Phosphatidyl-D-myo-inositol. 1-Phosphatidyl-1D-myo-inositol 4-phosphate + H2O <=> 1-Phosphatidyl-D-myo-inositol + Orthophosphate (R11680, EC 3.1.3.-). Catalysed by phosphatidylinositol 4-phosphatase: SACM1L (104068848); phosphatidylinositol 4-phosphatase: INPP5F (104067765).
D-myo-Inositol 1,4,5-trisphosphate => 1D-myo-Inositol 1,4-bisphosphate. D-myo-Inositol 1,4,5-trisphosphate + H2O <=> 1D-myo-Inositol 1,4-bisphosphate + Orthophosphate (R03394, EC 3.1.3.56). Catalysed by inositol polyphosphate 5-phosphatase INPP5A: INPP5A; inositol polyphosphate 5-phosphatase INPP5J/K: INPP5K, INPP5J.
myo-Inositol 4-phosphate => myo-Inositol. myo-Inositol 4-phosphate + H2O <=> myo-Inositol + Orthophosphate (R01186, EC 3.1.3.25). Catalysed by myo-inositol-1(or 4)-monophosphatase: IMPA2, IMPA1.
D-myo-Inositol 1,4,5-trisphosphate => 1D-myo-Inositol 1,4,5,6-tetrakisphosphate. ATP + D-myo-Inositol 1,4,5-trisphosphate <=> ADP + 1D-myo-Inositol 1,4,5,6-tetrakisphosphate (R05800, EC 2.7.1.151). Catalysed by inositol-polyphosphate multikinase: IPMK.
1D-myo-Inositol 1,4,5,6-tetrakisphosphate => 1D-myo-Inositol 1,3,4,5,6-pentakisphosphate. ATP + 1D-myo-Inositol 1,4,5,6-tetrakisphosphate <=> ADP + 1D-myo-Inositol 1,3,4,5,6-pentakisphosphate (R05801, EC 2.7.1.151). Catalysed by inositol-polyphosphate multikinase: IPMK.
1D-myo-Inositol 1,3,4,5-tetrakisphosphate => D-myo-Inositol 1,4,5-trisphosphate. 1D-myo-Inositol 1,3,4,5-tetrakisphosphate + H2O <=> D-myo-Inositol 1,4,5-trisphosphate + Orthophosphate (R03434, EC 3.1.3.62). Catalysed by multiple inositol-polyphosphate phosphatase / 2,3-bisphosphoglycerate 3-phosphatase: MINPP1 (104060046).
1D-myo-Inositol 1,3,4-trisphosphate => 1D-myo-Inositol 1,3,4,5-tetrakisphosphate. ATP + 1D-myo-Inositol 1,3,4-trisphosphate <=> ADP + 1D-myo-Inositol 1,3,4,5-tetrakisphosphate (R03428, EC 2.7.1.159). Catalysed by inositol-1,3,4-trisphosphate 5/6-kinase / inositol-tetrakisphosphate 1-kinase: ITPK1.
Phytic acid => 1-Diphosinositol pentakisphosphate. ATP + Phytic acid <=> ADP + 1-Diphosinositol pentakisphosphate (R05799, EC 2.7.4.24). Catalysed by inositol-hexakisphosphate/diphosphoinositol-pentakisphosphate 1-kinase: PPIP5K1 (104056423), PPIP5K2 (104058403).
1-Diphosinositol pentakisphosphate => 1D-myo-Inositol 1,5-bis(diphosphate) 2,3,4,6-tetrakisphosphate. ATP + 1-Diphosinositol pentakisphosphate <=> ADP + 1D-myo-Inositol 1,5-bis(diphosphate) 2,3,4,6-tetrakisphosphate (R10548, EC 2.7.4.21). Catalysed by inositol-hexakisphosphate 5-kinase: IP6K1 (104059041), IP6K3 (104067089), IP6K2 (104068214).
Phytic acid => 5-PP-InsP5. ATP + Phytic acid <=> ADP + 5-PP-InsP5 (R09087, EC 2.7.4.21). Catalysed by inositol-hexakisphosphate 5-kinase: IP6K1, IP6K3, IP6K2.
5-PP-InsP5 => 1D-myo-Inositol 1,5-bis(diphosphate) 2,3,4,6-tetrakisphosphate. ATP + 5-PP-InsP5 <=> ADP + 1D-myo-Inositol 1,5-bis(diphosphate) 2,3,4,6-tetrakisphosphate (R08964, EC 2.7.4.24). Catalysed by inositol-hexakisphosphate/diphosphoinositol-pentakisphosphate 1-kinase: PPIP5K1, PPIP5K2.
D-myo-Inositol 1,3-bisphosphate => Inositol 1-phosphate. D-myo-Inositol 1,3-bisphosphate + H2O <=> Inositol 1-phosphate + Orthophosphate (R03330, EC 3.1.3.64). Catalysed by myotubularin: MTM1.
1D-myo-Inositol 3,4,5,6-tetrakisphosphate <=> 1D-myo-Inositol 1,3,4,5,6-pentakisphosphate. ATP + 1D-myo-Inositol 3,4,5,6-tetrakisphosphate <=> ADP + 1D-myo-Inositol 1,3,4,5,6-pentakisphosphate (R03479, EC 2.7.1.134). Catalysed by inositol-1,3,4-trisphosphate 5/6-kinase / inositol-tetrakisphosphate 1-kinase: ITPK1.
D-Glucose 6-phosphate <=> 1D-myo-Inositol 3-phosphate (R07324, EC 5.5.1.4). Catalysed by myo-inositol-1-phosphate synthase: ISYNA1 (104065839).

Name of this pathway: Inositol phosphate metabolism - Cuculus canorus (common cuckoo)
KEGG pathway cuca00562
Class: Metabolism > Carbohydrate metabolism

## Modules complete in this genome
Inositol phosphate metabolism, PI=> PIP2 => Ins(1,4,5)P3 => Ins(1,3,4,5)P4 (M00130)
Inositol phosphate metabolism, Ins(1,3,4)P3 => phytate (M00132)
